Organism: Methanocella paludicola SANAE. Proteins placed by automatic annotation (unreviewed entries).

Sub-pathway: 5-aminolevulinate from L-glutamyl-tRNA(Glu)
Step 1 of 2: glutamyl-tRNA reductase (EC 1.2.1.70). Genes: hemA (MCP_2928, D1Z2S8)
  (S)-4-amino-5-oxopentanoate + tRNA(Glu) + NADP(+) = L-glutamyl-tRNA(Glu) + NADPH + H(+) [RHEA:12344]
Step 2 of 2: glutamate-1-semialdehyde 2,1-aminomutase (EC 5.4.3.8). Genes: hemL (MCP_2926, D1Z2S6)
  (S)-4-amino-5-oxopentanoate = 5-aminolevulinate [RHEA:14265]

Sub-pathway: coproporphyrinogen-III from 5-aminolevulinate
Step 1 of 4: porphobilinogen synthase (EC 4.2.1.24). Genes: hemB (MCP_2927, D1Z2S7)
  2 5-aminolevulinate = porphobilinogen + 2 H2O + H(+) [RHEA:24064]
Step 2 of 4: hydroxymethylbilane synthase (EC 2.5.1.61). Genes: hemC (MCP_2925, D1Z2S5)
  4 porphobilinogen + H2O = hydroxymethylbilane + 4 NH4(+) [RHEA:13185]

Pathway: protoporphyrin-IX biosynthesis (porphyrin-containing compound metabolism) in Methanocella paludicola SANAE.
